Organism: Glycine max
Source: MapMan bin assignment (PLAZA 5.0)

Geranylgeranyltransferase (RGT) complex (6):
LOC100780581 LOC100781501 LOC100783193 LOC100793642 LOC100795946 LOC100807900

GDP-dissociation inhibitor (4):
LOC100784639, LOC100792036, LOC100810943, LOC100815284

Displacement factor (GDF) activities (22):
- LOC100526887 (putative PRA1 family protein)
- LOC100527037 (uncharacterized LOC100527037)
- LOC100777017 (PRA1 family protein F3)
- LOC100778374 (PRA1 family protein B3)
- LOC100781470 (PRA1 family protein D)
- LOC100787322 (PRA1 family protein F2)
- LOC100788152 (PRA1 family protein F3)
- LOC100789765 (PRA1 family protein F2)
- LOC100790708 (PRA1 family protein E)
- LOC100793002 (PRA1 family protein A1)
- LOC100794255 (PRA1 family protein F2)
- LOC100796142 (PRA1 family protein B3)
- LOC100799270 (PRA1 family protein B3)
- LOC100799802 (PRA1 family protein F2)
- LOC100801690 (PRA1 family protein B4)
- LOC100804273 (PRA1 family protein B4)
- LOC100809527 (PRA1 family protein E)
- LOC100812581 (PRA1 family protein H)
- LOC100813181 (PRA1 family protein F2)
- LOC100815700 (PRA1 family protein F4)
- LOC100816074 (PRA1 family protein F3)
- LOC102669622 (PRA1 family protein B4)

MapMan bin: Vesicle trafficking > post-Golgi trafficking > vesicle tethering > RAB-GTPase membrane association
Identifier: 22.3.4.4
Parent bin: Vesicle trafficking > post-Golgi trafficking > vesicle tethering
Child terms with annotated genes: Vesicle trafficking > post-Golgi trafficking > vesicle tethering > RAB-GTPase membrane association > RAB-GTPase geranylgeranyltransferase (RGT) complex (6); Vesicle trafficking > post-Golgi trafficking > vesicle tethering > RAB-GTPase membrane association > RAB-GTPase GDP-dissociation inhibitor (RAB-GDI) (4); Vesicle trafficking > post-Golgi trafficking > vesicle tethering > RAB-GTPase membrane association > RAB-GDI displacement factor (GDF) activities (22)
